MapMan bin: Amino acid metabolism > biosynthesis > glutamate family > glutamate-derived amino acids > proline > alternative pathway > ornithine aminotransferase
Species: Beta vulgaris
Database: MapMan bin assignment (PLAZA 5.0)
Identifier: 4.1.1.1.4.2.2
Parent bin: Amino acid metabolism > biosynthesis > glutamate family > glutamate-derived amino acids > proline > alternative pathway

Genes assigned to this bin (1):
- EL10Ac8g19645
